# Cyanoamino acid metabolism - Thermodesulfomicrobium sp. WS
KEGG pathway thew00460
Organism: Thermodesulfomicrobium sp. WS (Prokaryotes > Bacteria > Thermodesulfobacteriota > Thermodesulfomicrobium)
Projected from a reference pathway through KEGG orthologs, so not all of it need apply to this organism.
Class: Metabolism > Metabolism of other amino acids

## Reactions
L-Asparagine => L-Aspartate. L-Asparagine + H2O <=> L-Aspartate + Ammonia (R00485, EC 3.5.1.1). Catalysed by L-asparaginase: ansA (TDMWS_19950).
Glycine <=> L-Serine. 5,10-Methylenetetrahydrofolate + Glycine + H2O <=> Tetrahydrofolate + L-Serine (R00945, EC 2.1.2.1). Catalysed by glycine hydroxymethyltransferase: glyA (TDMWS_08430).

## Compounds on the reference map, across all species
Ammonia; Glycine; L-Aspartate; L-Serine; L-Phenylalanine; L-Tyrosine; L-Cysteine; L-Asparagine; L-Valine; Glutamate; L-Isoleucine; Formamide; Mandelonitrile; Prunasin; Hydrogen cyanide; Alanine; Linamarin; 3-Cyano-L-alanine; Acetone cyanohydrin; N-Hydroxy-L-tyrosine; (E)-2-Methylpropanal oxime; (S)-4-Hydroxymandelonitrile; (E)-4-Hydroxyphenylacetaldoxime; Dhurrin; 3-Aminopropiononitrile; gamma-Glutamyl-beta-cyanoalanine; alpha-Aminopropiononitrile; gamma-Amino-gamma-cyanobutanoate; gamma-Glutamyl-beta-aminopropiononitrile; Amygdalin; Lotaustralin; N,N-Dihydroxy-L-tyrosine; Phenylacetonitrile; (Z)-Phenylacetaldehyde oxime; (2R)-2-Hydroxy-2-methylbutanenitrile; (E)-2-Methylbutanal oxime; N-Hydroxy-L-phenylalanine; (E)-Phenylacetaldoxime; N,N-Dihydroxy-L-phenylalanine; N-Hydroxy-L-isoleucine; N,N-Dihydroxy-L-isoleucine; (Z)-2-Methylbutanal oxime; N-Hydroxy-L-valine; N,N-Dihydroxy-L-valine; (Z)-2-Methylpropanal oxime

## Related pathways
Alanine, aspartate and glutamate metabolism; Glycine, serine and threonine metabolism; Cysteine and methionine metabolism; Valine, leucine and isoleucine biosynthesis; Tyrosine metabolism; Phenylalanine metabolism; beta-Alanine metabolism; Selenocompound metabolism; D-Amino acid metabolism; Glutathione metabolism; Nitrogen metabolism
